Organism: Pacificibacter maritimus. Proteins placed by automatic annotation (unreviewed entries).

Sub-pathway: 2-dehydro-3-deoxy-D-gluconate from pectin
Step 4 of 5: 5-dehydro-4-deoxy-D-glucuronate isomerase (EC 5.3.1.17). Genes: kduI (EDD53_0793, A0A3N4UNS0)
  5-dehydro-4-deoxy-D-glucuronate = 3-deoxy-D-glycero-2,5-hexodiulosonate [RHEA:23896]

Pathway: pectin degradation (glycan metabolism) in Pacificibacter maritimus.
